Cellular respiration > oxidative phosphorylation > ATP synthase complex
Citrus clementina, MapMan bin assignment (PLAZA 5.0)

Identifier: 2.4.6
Parent bin: Cellular respiration > oxidative phosphorylation
Child terms with annotated genes: Cellular respiration > oxidative phosphorylation > ATP synthase complex > membrane MF0 subcomplex (7); Cellular respiration > oxidative phosphorylation > ATP synthase complex > peripheral MF1 subcomplex (4); Cellular respiration > oxidative phosphorylation > ATP synthase complex > assembly (3)

Cellular respiration > oxidative phosphorylation > ATP synthase complex > membrane MF0 subcomplex (7):
- LOC18033829 (ATP synthase subunit d, mitochondrial)
- LOC18037423 (uncharacterized LOC18037423)
- LOC18039879 (uncharacterized LOC18039879)
- LOC18044146 (ATP synthase subunit d, mitochondrial)
- LOC18044487 (uncharacterized LOC18044487)
- LOC18054392 (uncharacterized LOC18054392)
- LOC18055611 (uncharacterized LOC18055611)

Cellular respiration > oxidative phosphorylation > ATP synthase complex > peripheral MF1 subcomplex (4):
- LOC18046083 (ATP synthase subunit delta', mitochondrial)
- LOC18043445 (ATP synthase subunit O, mitochondrial)
- LOC18049037 (ATP synthase subunit gamma, mitochondrial)
- LOC18037598 (ATP synthase subunit epsilon, mitochondrial)

Cellular respiration > oxidative phosphorylation > ATP synthase complex > assembly (3):
LOC18034840, LOC18053338, LOC18053607
